Spermidine biosynthesis in Hymenobacter metallilatus

Class: Amine and polyamine biosynthesis. Proteins placed by automatic annotation (unreviewed entries).

Sub-pathway: spermidine from putrescine
Step 1 of 1: spermidine synthase (EC 2.5.1.16). Genes: speE (EI290_08935, A0A3R9PCH2)
  S-adenosyl 3-(methylsulfanyl)propylamine + putrescine = S-methyl-5'-thioadenosine + spermidine + H(+) [RHEA:12721]
